Organism: Lynx pardinus. Proteins placed by automatic annotation (unreviewed entries).

Sub-pathway: AMP from 3',5'-cyclic AMP
Step 1 of 1: 3',5'-cyclic-AMP phosphodiesterase (EC 3.1.4.53). Genes: LYPA_23C010129 (A0A485MTR4), LYPA_23C017528 (A0A485N946), LYPA_23C006408 (A0A485NDJ8), LYPA_23C001022 (A0A485NLL9), LYPA_23C001024 (A0A485NP03), LYPA_23C010046 (A0A485NZI3)
  3',5'-cyclic AMP + H2O = AMP + H(+) [RHEA:25277]

Not placed at a step:
Other members. Genes: LYPA_23C012757 (A0A485P9C2)

Pathway: 3',5'-cyclic AMP degradation (purine metabolism) in Lynx pardinus.
